Organism: Rhodoferax ferrireducens T118. Proteins placed by automatic annotation (unreviewed entries).

Sub-pathway: dimethylallyl diphosphate from (2E)-4-hydroxy-3-methylbutenyl diphosphate
Step 1 of 1: 4-hydroxy-3-methylbut-2-enyl diphosphate reductase (EC 1.17.7.4). Genes: ispH (Rfer_3248, Q21TE6)
  isopentenyl diphosphate + 2 oxidized [2Fe-2S]-[ferredoxin] + H2O = (2E)-4-hydroxy-3-methylbut-2-enyl diphosphate + 2 reduced [2Fe-2S]-[ferredoxin] + 2 H(+) [RHEA:24488]
  dimethylallyl diphosphate + 2 oxidized [2Fe-2S]-[ferredoxin] + H2O = (2E)-4-hydroxy-3-methylbut-2-enyl diphosphate + 2 reduced [2Fe-2S]-[ferredoxin] + 2 H(+) [RHEA:24825]

Pathway: dimethylallyl diphosphate biosynthesis (isoprenoid biosynthesis) in Rhodoferax ferrireducens T118.
